Mevalonate pathway

Organism: Rosa chinensis
Source: Plant Reactome R-RCH-1119615; GO: isoprenoid biosynthetic process (GO:0008299)

Inferred computationally, by protein orthology, from the curated rice pathway; names of forms and residue numbers follow that pathway's proteins.

Parent pathway: Secondary metabolism

Steps, following the curated links (steps without a link are placed after those that make their inputs):

(1) Acetyl-CoA C-acetyltransferase
Inputs: 2 Ac-CoA
Outputs: ACA-CoA + CoA-SH
Takes place in: cytosol
Catalysed by: Homologues of acetyl-CoA acetyltransferase (LOC_OS09G07830.1), acetyl-CoA C-acetyltransferase activity (EC 2.3.1.9)
Where:
  Ac-CoA = acetyl-CoA(4-)
  ACA-CoA = acetoacetyl-CoA(4-)
  CoA-SH = coenzyme A(4-)
  Homologues of acetyl-CoA acetyltransferase (LOC_OS09G07830.1) = any of LOC112189280, LOC112164587
Leads to: step 2

(2) Hydroxymethylglutaryl-CoA synthase
Inputs: ACA-CoA + Ac-CoA + H2O
Outputs: bHMG-CoA + CoA-SH
Takes place in: cytosol
Catalysed by: LOC112179434, hydroxymethylglutaryl-CoA synthase activity (EC 2.3.3.10)
Where:
  bHMG-CoA = (3S)-3-hydroxy-3-methylglutaryl-CoA(5-)
Leads to: step 3

(3) Hydroxymethylglutaryl-CoA reductase (NADPH)
Inputs: bHMG-CoA + 2 NADPH
Outputs: CoA-SH + 2 NADP+ + (R)-mevalonate
Takes place in: cytosol
Catalysed by: hydroxymethylglutaryl-CoA reductase, hydroxymethylglutaryl-CoA reductase (NADPH) activity (EC 1.1.1.34)
Where:
  (R)-mevalonate = mevalonic acid
  hydroxymethylglutaryl-CoA reductase = any of Homologues of 3-hydroxy-3-methylglutaryl-coenzyme A reductase (LOC_OS08G40180.1), Homologues of 3-hydroxy-3-methylglutaryl-coenzyme A reductase (LOC_OS02G48330.1), Homologues of 3-hydroxy-3-methylglutaryl-coenzyme A reductase (LOC_OS09G31970.1)
  Homologues of 3-hydroxy-3-methylglutaryl-coenzyme A reductase (LOC_OS08G40180.1) = any of LOC112170950, LOC112172112, LOC112170480, LOC112173409, RchiOBHm_Chr7g0216871, LOC112187592, LOC112169394, RchiOBHm_Chr6g0281421, LOC112170031, RchiOBHm_Chr6g0281411
  Homologues of 3-hydroxy-3-methylglutaryl-coenzyme A reductase (LOC_OS02G48330.1) = any of RchiOBHm_Chr6g0281421, LOC112169394, LOC112187592
  Homologues of 3-hydroxy-3-methylglutaryl-coenzyme A reductase (LOC_OS09G31970.1) = any of LOC112170950, LOC112172112, LOC112170480, LOC112173409, RchiOBHm_Chr7g0216871, LOC112187592, RchiOBHm_Chr6g0281421, LOC112169394, LOC112170031
Leads to: step 4

(4) mevalonate kinase
Inputs: (R)-mevalonate + ATP
Outputs: MVA5P + ADP
Takes place in: cytosol
Catalysed by: Homologues of phosphomevalonate kinase (LOC_OS10G18220.1), mevalonate kinase activity (EC 2.7.1.36)
Where:
  MVA5P = (R)-5-phosphonatomevalonate(3-)
  Homologues of phosphomevalonate kinase (LOC_OS10G18220.1) = any of LOC112192586, LOC112180384

(5) diphosphomevalonate decarboxylase
Inputs: MVA5PP + ATP
Outputs: Pi + CO2 + ADP + IPPP
Takes place in: cytosol
Catalysed by: LOC112191749, diphosphomevalonate decarboxylase activity (EC 4.1.1.33)
Where:
  MVA5PP = (R)-5-diphosphonatomevalonate(4-)
  IPPP = isopentenyl diphosphate(3-)
Leads on, in another pathway, to: Isopentenyl-diphosphate delta-isomerase (in Methylerythritol phosphate pathway)

(6) isopentenyl-diphosphate delta-isomerase
Inputs: IPPP
Outputs: DMAPP
Takes place in: plastid stroma
Catalysed by: LOC112193846, isopentenyl-diphosphate delta-isomerase activity (EC 5.3.3.2)
Where:
  DMAPP = prenyl diphosphate
Follows, from another pathway: 1-hydroxy-2-methyl-2-(E)-butenyl 4-diphosphate+NAD(P)H+H+->delta3-isopentenyl-PP+NAD(P)++H2O (in Methylerythritol phosphate pathway)

Members (17): LOC112164587, LOC112169394, LOC112170031, LOC112170480, LOC112170950, LOC112172112, LOC112173409, LOC112179434, LOC112180384, LOC112187592, LOC112189280, LOC112191749, LOC112192586, LOC112193846, RchiOBHm_Chr6g0281411, RchiOBHm_Chr6g0281421, RchiOBHm_Chr7g0216871